MapMan bin: Cell division > cell cycle organisation > chromatin condensation > condensin I/II complex > condensin-II-specific components
Species: Marchantia polymorpha
Database: MapMan bin assignment (MapMan store resource 538)
Identifier: 13.2.2.1.4
Parent bin: Cell division > cell cycle organisation > chromatin condensation > condensin I/II complex
Child terms with annotated genes: Cell division > cell cycle organisation > chromatin condensation > condensin I/II complex > condensin-II-specific components > component CAP-D2B (1); Cell division > cell cycle organisation > chromatin condensation > condensin I/II complex > condensin-II-specific components > component CAP-G2 (1); Cell division > cell cycle organisation > chromatin condensation > condensin I/II complex > condensin-II-specific components > regulatory Kleisin component CAP-H2 (1)

Cell division > cell cycle organisation > chromatin condensation > condensin I/II complex > condensin-II-specific components > component CAP-D2B (1):
- mapoly0098s0043

Cell division > cell cycle organisation > chromatin condensation > condensin I/II complex > condensin-II-specific components > component CAP-G2 (1):
mapoly0045s0033

Cell division > cell cycle organisation > chromatin condensation > condensin I/II complex > condensin-II-specific components > regulatory Kleisin component CAP-H2 (1):
- mapoly0137s0008
